Tyrosine metabolism - Pedobacter aquae
KEGG pathway pej00350
Organism: Pedobacter aquae (Prokaryotes > Bacteria > Bacteroidota > Pedobacter)
Projected from a reference pathway through KEGG orthologs, so not all of it need apply to this organism.
Class: Metabolism > Amino acid metabolism

Reactions
L-Tyrosine <=> 3-(4-Hydroxyphenyl)pyruvate. L-Tyrosine + 2-Oxoglutarate <=> 3-(4-Hydroxyphenyl)pyruvate + L-Glutamate (R00734, EC 2.6.1.1, 2.6.1.9). Catalysed by aspartate aminotransferase: FYC62_07245, FYC62_07100, FYC62_11840; histidinol-phosphate aminotransferase: hisC (FYC62_06980).
Succinate semialdehyde => Succinate. Succinate semialdehyde + NAD+ + H2O <=> Succinate + NADH + H+ (R00713, EC 1.2.1.16). Catalysed by succinate-semialdehyde dehydrogenase / glutarate-semialdehyde dehydrogenase: FYC62_07330.
Succinate semialdehyde => Succinate. Succinate semialdehyde + NADP+ + H2O <=> Succinate + NADPH + H+ (R00714, EC 1.2.1.16, 1.2.1.79). Catalysed by succinate-semialdehyde dehydrogenase / glutarate-semialdehyde dehydrogenase: FYC62_07330.
